L-lysine degradation VI in Roseitalea porphyridii
Subsystem of Roseitalea-porphyridii (paromita98/RECONSTRUCTION-OF-GENOME-SCALE-METABOLIC-MODEL), a genome-scale metabolic model of Roseitalea porphyridii. It holds 4 reactions.

reaction | equation | compartment | EC | gene rule | PMID
rxn00317_c0: L-Lysine:2-oxoglutarate 6-aminotransferase | 2-Oxoglutarate + L-Lysine <-> L-Glutamate + 2-Aminoadipate 6-semialdehyde | cytosol | 2.6.1.36 | - | -
rxn02226_c0: L-2-Aminoadipate-6-semialdehyde:NAD+ 6-oxidoreductase | H2O + NAD + 2-Aminoadipate 6-semialdehyde <-> 2 H+ + NADH + L-2-Aminoadipate | cytosol | 1.2.1.31 | - | -
rxn02227_c0: L-2-Aminoadipate-6-semialdehyde:NADP+ 6-oxidoreductase | H2O + NADP + 2-Aminoadipate 6-semialdehyde <-> 2 H+ + NADPH + L-2-Aminoadipate | cytosol | 1.2.1.31 | - | -
rxn02224_c0: L-2-Aminoadipate-6-semialdehyde:NAD(P)+ 6-oxidoreductase | PPi + alpha-Aminoadipoyl-C6-AMP -> ATP + L-2-Aminoadipate | cytosol | 1.2.1.31 | - | -